# D-Amino acid metabolism - Kordia antarctica
KEGG pathway kan00470
Organism: Kordia antarctica (Prokaryotes > Bacteria > Bacteroidota > Kordia)
The steps and any description are KEGG's general ones. This genome's genes are matched to them by orthology.
Class: Metabolism > Metabolism of other amino acids

## Hydroxyproline degradation, trans-4-hydroxy-L-proline => 2-oxoglutarate (module M00948, partly present)
(1) Hydroxyproline <=> cis-4-Hydroxy-D-proline (R03296, EC 5.1.1.8). Catalysed by 4-hydroxyproline epimerase: IMCC3317_06500.
(2) cis-4-Hydroxy-D-proline => 1-Pyrroline-4-hydroxy-2-carboxylate. Reaction R11428. No gene is listed for this step.
(3) 1-Pyrroline-4-hydroxy-2-carboxylate => 2,5-Dioxopentanoate. 1-Pyrroline-4-hydroxy-2-carboxylate + H2O <=> 2,5-Dioxopentanoate + Ammonia (R02280, EC 3.5.4.22). Catalysed by 1-pyrroline-4-hydroxy-2-carboxylate deaminase: dapA_2 (IMCC3317_06520).
(4) 2,5-Dioxopentanoate => 2-Oxoglutarate. 2,5-Dioxopentanoate + NADP+ + H2O <=> 2-Oxoglutarate + NADPH + H+ (R00264, EC 1.2.1.26). Catalysed by 2,5-dioxopentanoate dehydrogenase: IMCC3317_06510.

## Further reactions
* L-Alanine <=> D-Alanine (R00401, EC 5.1.1.1). Catalysed by alanine racemase: alr1 (IMCC3317_29700).
* D-Alanine => D-Alanyl-D-alanine. ATP + 2 D-Alanine <=> ADP + Orthophosphate + D-Alanyl-D-alanine (R01150, EC 6.3.2.4). Catalysed by D-alanine-D-alanine ligase: ddl_1 (IMCC3317_21540), ddl_2 (IMCC3317_40310).
* L-Aspartate <=> D-Aspartate (R00491, EC 5.1.1.13). Catalysed by aspartate racemase: IMCC3317_07970, IMCC3317_42750.
* D-Glutamate => UDP-N-acetylmuramoyl-L-alanyl-D-glutamate. ATP + UDP-N-acetylmuramoyl-L-alanine + D-Glutamate <=> ADP + Orthophosphate + UDP-N-acetylmuramoyl-L-alanyl-D-glutamate (R02783, EC 6.3.2.9). Catalysed by UDP-N-acetylmuramoylalanine--D-glutamate ligase: murD (IMCC3317_37940).
* N-Acetyl-D-glutamate <=> N-Acetyl-L-glutamate (R13097, EC 5.1.1.25). Catalysed by L-Ala-D/L-Glu epimerase / N-acetyl-D-glutamate racemase: IMCC3317_16980.
* L-Glutamate <=> D-Glutamate (R00260, EC 5.1.1.3). Catalysed by glutamate racemase: murI (IMCC3317_35940).
* D-Phenylalanine => Phenylpyruvate. D-Phenylalanine + H2O + Quinone <=> Phenylpyruvate + Ammonia + Hydroquinone (R01374, EC 1.4.5.1). Catalysed by D-amino-acid dehydrogenase: dadA (IMCC3317_06490).
* LL-2,6-Diaminoheptanedioate <=> meso-2,6-Diaminoheptanedioate (R02735, EC 5.1.1.7). Catalysed by diaminopimelate epimerase: dapF (IMCC3317_47600).
* meso-2,6-Diaminoheptanedioate => L-Lysine. meso-2,6-Diaminoheptanedioate <=> L-Lysine + CO2 (R00451, EC 4.1.1.20). Catalysed by diaminopimelate decarboxylase: lysA (IMCC3317_43340).
